Galactose metabolism - Nocardioides rotundus
KEGG pathway nro00052
Organism: Nocardioides rotundus (Prokaryotes > Bacteria > Actinomycetota > Nocardioides)
The steps and any description are KEGG's general ones. This genome's genes are matched to them by orthology.
Only part of this genome's gene assignments is listed here.
Class: Metabolism > Carbohydrate metabolism

[UDP-Galf biosynthesis, UDP-Glc => UDP-Galf (module M01004, complete in this genome)]
1. UDP-glucose <=> UDP-alpha-D-galactose (R00291, EC 5.1.3.2). Catalysed by UDP-glucose 4-epimerase: galE (K8W59_15440), K8W59_16490, K8W59_16675.
2. UDP-alpha-D-galactose <=> UDP-alpha-D-galactofuranose (R00505, EC 5.4.99.9). Catalysed by UDP-galactopyranose mutase: glf (K8W59_12260).

[Galactose degradation, Leloir pathway, galactose => alpha-D-glucose-1P (module M00632, partly present)]
1. D-Galactose <=> alpha-D-Galactose (R10619, EC 5.1.3.3). Catalysed by aldose 1-epimerase: K8W59_07790.
2. alpha-D-Galactose => alpha-D-Galactose 1-phosphate. ATP + alpha-D-Galactose <=> ADP + alpha-D-Galactose 1-phosphate (R01092, EC 2.7.1.6). Catalysed by galactokinase: galK (K8W59_09085).
3. alpha-D-Galactose 1-phosphate + UDP-glucose <=> UDP-alpha-D-galactose + D-Glucose 1-phosphate. Reaction R00955.
4. UDP-alpha-D-galactose <=> UDP-glucose. Reaction R00291 (galE, K8W59_16490, K8W59_16675), as in step 1 of module M01004.

[Further reactions]
- alpha-D-Glucose <=> alpha-D-Glucose 6-phosphate. ATP + alpha-D-Glucose <=> ADP + alpha-D-Glucose 6-phosphate (R01786, EC 2.7.1.2). Catalysed by glucokinase: K8W59_05570, K8W59_05575, K8W59_11580.
- Galactan => D-Galactose. Galactan + H2O <=> D-Galactose + Galactan (R01105, EC 3.2.1.23). Catalysed by beta-galactosidase: K8W59_11615.
- Sucrose => D-Glucose + D-Fructose. Sucrose + H2O <=> D-Fructose + D-Glucose (R00801, EC 3.2.1.20). Catalysed by alpha-glucosidase: K8W59_02240.
- D-Glucose 1-phosphate <=> UDP-glucose. UTP + D-Glucose 1-phosphate <=> Diphosphate + UDP-glucose (R00289, EC 2.7.7.9). Catalysed by UTP--glucose-1-phosphate uridylyltransferase: K8W59_02335.
- D-Glucose 1-phosphate <=> alpha-D-Glucose 6-phosphate (R00959, EC 5.4.2.2). Catalysed by phosphoglucomutase: pgm (K8W59_01335).

[Modules complete in this genome]
- UDP-Galf biosynthesis, UDP-Glc => UDP-Galf (M01004)
